# Taurine and hypotaurine metabolism - Mycobacterium adipatum
KEGG pathway madi00430
Organism: Mycobacterium adipatum (Prokaryotes > Bacteria > Actinomycetota > Mycobacterium)
The steps and any description are KEGG's general ones. This genome's genes are matched to them by orthology.
Only part of this genome's gene assignments is listed here.
Class: Metabolism > Metabolism of other amino acids

Phosphate acetyltransferase-acetate kinase pathway, acetyl-CoA => acetate (module M00579, complete in this genome)
1. Acetyl-CoA <=> Acetyl phosphate. Acetyl-CoA + Orthophosphate <=> CoA + Acetyl phosphate (R00230, EC 2.3.1.8). Catalysed by phosphate acetyltransferase: A7U43_27070.
2. Acetyl phosphate <=> Acetate. ATP + Acetate <=> ADP + Acetyl phosphate (R00315, EC 2.7.2.1). Catalysed by acetate kinase: A7U43_27065.

Further reactions
  L-Cysteate => Taurine. L-Cysteate <=> Taurine + CO2 (R01682, EC 4.1.1.15). Catalysed by glutamate decarboxylase: A7U43_08640.
  2-Oxoglutarate + Taurine => L-Glutamate + Sulfoacetaldehyde. Taurine + 2-Oxoglutarate <=> Sulfoacetaldehyde + L-Glutamate (R01684, EC 2.6.1.55). Catalysed by taurine---2-oxoglutarate transaminase: A7U43_04270.
  L-Glutamate => 2-Oxoglutarate. L-Glutamate + NAD+ + H2O <=> 2-Oxoglutarate + Ammonia + NADH + H+ (R00243, EC 1.4.1.2). Catalysed by glutamate dehydrogenase: A7U43_11845.
  Taurine => 5-L-Glutamyl-taurine. (5-L-Glutamyl)-peptide + Taurine <=> Peptide + 5-L-Glutamyl-taurine (R01687, EC 2.3.2.2). Catalysed by gamma-glutamyltranspeptidase / glutathione hydrolase: A7U43_25125.
  L-Alanine <=> Pyruvate. L-Alanine + NAD+ + H2O <=> Pyruvate + Ammonia + NADH + H+ (R00396, EC 1.4.1.1). Catalysed by alanine dehydrogenase: A7U43_19110, A7U43_27795.
  3-Sulfino-L-alanine => Hypotaurine. 3-Sulfino-L-alanine <=> Hypotaurine + CO2 (R02466, EC 4.1.1.15). Catalysed by glutamate decarboxylase: A7U43_08640.

Modules complete in this genome
  Phosphate acetyltransferase-acetate kinase pathway, acetyl-CoA => acetate (M00579)
